Pathway: Arginine biosynthesis - Agathobacter rectalis ATCC 33656
KEGG pathway ere00220
Organism: Agathobacter rectalis ATCC 33656 (Prokaryotes > Bacteria > Clostridia > Agathobacter)
Derived from the reference map by orthology, which does not show that the pathway is active here.
Class: Metabolism > Amino acid metabolism

[Ornithine biosynthesis, glutamate => ornithine (module M00028, complete in this genome)]
(1) L-Glutamate => N-Acetyl-L-glutamate. Acetyl-CoA + L-Glutamate <=> CoA + N-Acetyl-L-glutamate (R00259, EC 2.3.1.1). Catalysed by glutamate N-acetyltransferase / amino-acid N-acetyltransferase: EUBREC_1176; N-acetylglutamate synthase: EUBREC_1609.
(2) N-Acetyl-L-glutamate => N-Acetyl-L-glutamate 5-phosphate. ATP + N-Acetyl-L-glutamate <=> ADP + N-Acetyl-L-glutamate 5-phosphate (R02649, EC 2.7.2.8). Catalysed by acetylglutamate kinase: EUBREC_1610.
(3) N-Acetyl-L-glutamate 5-phosphate => N-Acetyl-L-glutamate 5-semialdehyde. N-Acetyl-L-glutamate 5-semialdehyde + Orthophosphate + NADP+ <=> N-Acetyl-L-glutamate 5-phosphate + NADPH + H+ (R03443, EC 1.2.1.38). Catalysed by N-acetyl-gamma-glutamyl-phosphate reductase: EUBREC_1608.
(4) N-Acetyl-L-glutamate 5-semialdehyde => N-Acetylornithine. N-Acetylornithine + 2-Oxoglutarate <=> N-Acetyl-L-glutamate 5-semialdehyde + L-Glutamate (R02283, EC 2.6.1.11). Catalysed by acetylornithine/N-succinyldiaminopimelate aminotransferase: EUBREC_0097, EUBREC_1611.
(5) N-Acetylornithine <=> L-Ornithine. N-Acetylornithine + L-Glutamate <=> L-Ornithine + N-Acetyl-L-glutamate (R02282, EC 2.3.1.35). Catalysed by glutamate N-acetyltransferase / amino-acid N-acetyltransferase: EUBREC_1176.

[Arginine biosynthesis, ornithine => arginine (module M00844, complete in this genome)]
(1) Carbamoyl phosphate + L-Ornithine => L-Citrulline. Carbamoyl phosphate + L-Ornithine <=> Orthophosphate + L-Citrulline (R01398, EC 2.1.3.3). Catalysed by ornithine carbamoyltransferase: EUBREC_0057.
(2) L-Citrulline + L-Aspartate => N-(L-Arginino)succinate. ATP + L-Citrulline + L-Aspartate <=> AMP + Diphosphate + N-(L-Arginino)succinate (R01954, EC 6.3.4.5). Catalysed by argininosuccinate synthase: EUBREC_1607.
(3) N-(L-Arginino)succinate => L-Arginine + Fumarate. N-(L-Arginino)succinate <=> Fumarate + L-Arginine (R01086, EC 4.3.2.1). Catalysed by argininosuccinate lyase: EUBREC_2153.

[Ornithine-ammonia cycle (module M00978, partly present)]
(1) Ammonia => L-Glutamine. ATP + L-Glutamate + Ammonia <=> ADP + Orthophosphate + L-Glutamine (R00253, EC 6.3.1.2). Catalysed by glutamine synthetase: EUBREC_0701, EUBREC_2543.
(2) L-Glutamine => Carbamoyl phosphate. 2 ATP + L-Glutamine + HCO3- + H2O <=> 2 ADP + Orthophosphate + L-Glutamate + Carbamoyl phosphate (R00575, EC 6.3.5.5). Catalysed by carbamoyl-phosphate synthase large subunit: EUBREC_0732; carbamoyl-phosphate synthase small subunit: EUBREC_0731.
(3) Carbamoyl phosphate => L-Citrulline. Reaction R01398 (EUBREC_0057), as in step 1 of module M00844.
(4) L-Citrulline => N-(L-Arginino)succinate. Reaction R01954 (EUBREC_1607), as in step 2 of module M00844.
(5) N-(L-Arginino)succinate => L-Arginine. Reaction R01086 (EUBREC_2153), as in step 3 of module M00844.
(6) L-Arginine => CO2 + Ammonia. Reaction R13308. No gene is listed for this step.

[Further reactions]
  Ammonia <=> Carbamoyl phosphate. ATP + Ammonia + HCO3- <=> ADP + Carbamoyl phosphate + H2O (R00150, EC 2.7.2.2). Catalysed by carbamate kinase: EUBREC_2604.
  L-Glutamate <=> Ammonia. L-Glutamate + NADP+ + H2O <=> 2-Oxoglutarate + Ammonia + NADPH + H+ (R00248, EC 1.4.1.4). Catalysed by glutamate dehydrogenase (NADP+): EUBREC_3138.
  L-Glutamine => Ammonia. L-Glutamine + H2O <=> L-Glutamate + Ammonia (R00256, EC 6.3.5.5). Catalysed by carbamoyl-phosphate synthase large subunit: EUBREC_0732; carbamoyl-phosphate synthase small subunit: EUBREC_0731.
  2-Oxoglutarate => L-Glutamate. L-Alanine + 2-Oxoglutarate <=> Pyruvate + L-Glutamate (R00258, EC 2.6.1.2). Catalysed by alanine-synthesizing transaminase: EUBREC_1366.
  2-Oxoglutarate => L-Glutamate. L-Aspartate + 2-Oxoglutarate <=> Oxaloacetate + L-Glutamate (R00355, EC 2.6.1.1). Catalysed by aspartate aminotransferase: EUBREC_0560.

[Modules complete in this genome]
  Ornithine biosynthesis, glutamate => ornithine (M00028)
  Arginine biosynthesis, ornithine => arginine (M00844)
